One subsystem of 16bestgem Nannochloropsis gaditana, a genome-scale metabolic model of Microchloropsis gaditana: 4 reactions and 3 genes.

1. ATP:4-amino-5-hydroxymethyl-2-methylpyrimidine 5-phosphotransferase
   ATP + 4-amino-2-methyl-5-pyrimidinemethanol => H+ + ADP + 4-amino-2-methyl-5-(phosphooxymethyl)pyrimidine  (cytosol)
   Genes: (Naga_100104g3) or (Naga_100008g110)

2. ATP:4-amino-2-methyl-5-phosphomethylpyrimidine phosphotransferase
   4-amino-2-methyl-5-(phosphooxymethyl)pyrimidine + ATP => 4-amino-2-methyl-5-(diphosphooxymethyl)pyrimidine + ADP  (cytosol)
   Genes: (Naga_100008g110) or (Naga_100104g3)

3. 2-Methyl-4-amino-5-hydroxymethylpyrimidine-diphosphate:4-methyl-5-
   4-methyl-5-(2-phosphooxyethyl)thiazole + 4-amino-2-methyl-5-(diphosphooxymethyl)pyrimidine + H+ => thiamine phosphate + diphosphate  (cytosol)
   Genes: Naga_100104g3

4. 4-methyl-5(b-hydroxyethyl)-thiazole monophosphate biosynthesis
   ATP + 5-(2-hydroxyethyl)-4-methylthiazole => H+ + ADP + 4-methyl-5-(2-phosphooxyethyl)thiazole  (cytosol)
   Genes: Naga_100773g3

Subsystem: thiamine formation from pyrithiamine and oxythiamine (yeast)